L-proline degradation into L-glutamate in Halioglobus maricola

Class: Amino-acid degradation. Proteins placed by automatic annotation (unreviewed entries).

Sub-pathway: L-glutamate from L-proline
Step 2 of 2: L-glutamate gamma-semialdehyde dehydrogenase (EC 1.2.1.88); proline dehydrogenase (EC 1.5.5.2). Genes: putA (EY643_07080, A0A5P9NIQ1)
  L-glutamate 5-semialdehyde + NAD(+) + H2O = L-glutamate + NADH + 2 H(+) [RHEA:30235]
  L-proline + a quinone = (S)-1-pyrroline-5-carboxylate + a quinol + H(+) [RHEA:23784]
